L-phenylalanine biosynthesis in Synechococcus elongatus PCC 7942 = FACHB-805

Class: Amino-acid biosynthesis. Proteins placed by automatic annotation (unreviewed entries).

Sub-pathway: phenylpyruvate from prephenate
Step 1 of 1: prephenate dehydratase (EC 4.2.1.51). Genes: pheA (Synpcc7942_0881, Q31PV8)
  prephenate + H(+) = 3-phenylpyruvate + CO2 + H2O [RHEA:21648]
